Riboflavin biosynthesis in Paracoccus hibiscisoli

Class: Cofactor biosynthesis. Proteins placed by automatic annotation (unreviewed entries).

Sub-pathway: 2-hydroxy-3-oxobutyl phosphate from D-ribulose 5-phosphate
Step 1 of 1: 3,4-dihydroxy-2-butanone-4-phosphate synthase (EC 4.1.99.12). Genes: ribB (FA740_16065, A0A4U0QJM2)
  D-ribulose 5-phosphate = (2S)-2-hydroxy-3-oxobutyl phosphate + formate + H(+) [RHEA:18457]

Sub-pathway: 5-amino-6-(D-ribitylamino)uracil from GTP
Step 1 of 4: GTP cyclohydrolase II (EC 3.5.4.25). Genes: ribA (FA740_17020, A0A4U0QGV0), ribA (FA740_14515, A0A4U0QN65)
  GTP + 4 H2O = 2,5-diamino-6-hydroxy-4-(5-phosphoribosylamino)-pyrimidine + formate + 2 phosphate + 3 H(+) [RHEA:23704]
Step 2 of 4: diaminohydroxyphosphoribosylaminopyrimidine deaminase (EC 3.5.4.26); 5-amino-6-(5-phosphoribosylamino)uracil reductase (EC 1.1.1.193). Genes: ribD (FA740_16090, A0A4U0QKD6)
  2,5-diamino-6-hydroxy-4-(5-phosphoribosylamino)-pyrimidine + H2O + H(+) = 5-amino-6-(5-phospho-D-ribosylamino)uracil + NH4(+) [RHEA:21868]
  5-amino-6-(5-phospho-D-ribitylamino)uracil + NADP(+) = 5-amino-6-(5-phospho-D-ribosylamino)uracil + NADPH + H(+) [RHEA:17845]

Sub-pathway: riboflavin from 2-hydroxy-3-oxobutyl phosphate and 5-amino-6-(D-ribitylamino)uracil
Step 1 of 2: 6,7-dimethyl-8-ribityllumazine synthase (EC 2.5.1.78). Genes: ribH (FA740_16060, A0A4U0QJD1), ribH (FA740_04340, A0A4U0QVB8)
  (2S)-2-hydroxy-3-oxobutyl phosphate + 5-amino-6-(D-ribitylamino)uracil = 6,7-dimethyl-8-(1-D-ribityl)lumazine + phosphate + 2 H2O + H(+) [RHEA:26152]
